Acetyl-CoA biosynthesis in Hyphomonas atlantica

Class: Metabolic intermediate biosynthesis. Proteins placed by automatic annotation (unreviewed entries).

Sub-pathway: acetyl-CoA from acetate
Step 1 of 2: acetate kinase (EC 2.7.2.1). Genes: ackA (HY36_16230, A0A059E2X1)
  acetate + ATP = acetyl phosphate + ADP [RHEA:11352]
